Organism: Micromonas pusilla CCMP1545
Source: MpusillaCyc enzyme list, placed on PMN pathways by enzyme name (computationally predicted pathway/genome database)

Reactions in order:
1. aldehydo-D-galacturonate <=> D-galactopyranuronate (spontaneous)
2. D-galactopyranuronate + ATP => H+ + α-D-galacturonate 1-phosphate + ADP (EC 2.7.1.44)
   enzyme: D-galacturonokinase, encoded by MICPUC2.GW1.4.775.1
3. H+ + α-D-galacturonate 1-phosphate + UTP => UDP-α-D-galacturonate + diphosphate
   no enzyme is linked to this step in the database

Genes (1): MICPUC2.GW1.4.775.1

This is the pathway UDP-α-D-galacturonate biosynthesis II (from D-galacturonate)

Identifier: PWY-4
Synonyms: UDP-D-galacturonate biosynthesis (salvage pathway)
Pathway class: UDP-sugar Biosynthesis
Linked pathways: UDP-α-D-galacturonate -> homogalacturonan biosynthesis
Evidence in the reference record: experimental
References: PMID 14479162, 13752745, 14479161

Summary (from the reference record of this pathway):
General Information: Galacturonate (GalA) is a major sugar residue of plant pectic polysaccharides and a minor component of some plant arabinogalactan proteins (Darvill et al., 1980; Yates et al., 1996). GalA is also found in various cell-surface polysaccharides of different Gram negative bacteria (for review see [PMID 15563616]). The existence of GalA is not restricted to Gram-negative bacteria being present in the capsular polysaccharide of the Gram-positive human pathogen type-I Streptococcus pneumoniae, as well as in certain polysaccharides of the Cyanobacterium spp.. The synthesis of GalA-containing polymers requires UDP-α-D-galacturonate (UDP-GalA). The formation of UDP-D-GalA occurs via two routes: a) a salvage pathway leading to the formation of UDP-D-GalA from free galacturonate (this pathway), and b) a de novo synthesis route involving the epimerisation of UDP-D-glucuronate by a UDP-D-glucuronate 4-epimerase (UDP-α-D-galacturonate biosynthesis I (from UDP-D-glucuronate)). In plants, the primary role of the sugar salvage pathways is presumed to be in the recycling of sugars derived from the turnover of macromolecules such as polysaccharides, galactolipids and proteoglycans, which have sugar components. Key Notes on the Enzymes: The galacturonokinase and UDP-D-galacturonate pyrophosphorylase activities characterizing this pathway have been found in plants from extracts of Phaseolus aureus; unfortunately, further enzymatic characterization is not available at this time.
